Organism: Helianthus annuus

Inferred computationally, by protein orthology, from the curated rice pathway; names of forms and residue numbers follow that pathway's proteins.

Steps (the source gives no order):

Step 1. isopentenyladenosine-5'-monophosphate+H2O->isopentenyladenine+D-ribose-5-phosphate
Inputs: isopentenyladenosine-5'-monophosphate + H2O
Outputs: isopentenyladenine + R5P
Location: cytosol
Catalyst: LOC110895451
Where:
  isopentenyladenosine-5'-monophosphate = N(6)-(dimethylallyl)adenosine 5'-monophosphate
  isopentenyladenine = N(6)-dimethylallyladenine
  R5P = D-ribofuranose 5-phosphate(2-)

Step 2. trans-zeatin riboside monophosphate->trans-zeatin+D-ribose-5-phosphate
Inputs: trans-zeatin riboside monophosphate
Outputs: trans-zeatin + R5P
Location: cytosol
Catalyst: LOC110895451
Where:
  trans-zeatin riboside monophosphate = 9-ribosyl-trans-zeatin 5'-monophosphate

Members (1): LOC110895451

These steps make up the pathway: Trans-zeatin biosynthesis
Plant Reactome R-HAN-1119413; GO: trans-zeatin biosynthetic process (GO:0033466)

Parent pathway: Hormone signaling, transport, and metabolism; Regulation of leaf development